Protein translocation > nucleus > nucleocytoplasmic transport > nuclear transport receptor activities > export karyopherin (XPO3/XPOT)
Lotus japonicus, MapMan bin assignment (MapMan store resource 543)

Identifier: 23.5.2.1.9
Parent bin: Protein translocation > nucleus > nucleocytoplasmic transport > nuclear transport receptor activities

Genes assigned to this bin (1):
- lotjagi1g1v0800700_lc
